Protein homeostasis > ubiquitin-proteasome system > ubiquitin-fold protein conjugation > UFM conjugation > UFM-activating E1 protein
Quercus lobata, MapMan bin assignment (PLAZA 5.0)

Identifier: 19.2.2.6.2
Parent bin: Protein homeostasis > ubiquitin-proteasome system > ubiquitin-fold protein conjugation > UFM conjugation

Genes assigned to this bin (1):
- LOC115965834 (NAD(P)-binding Rossmann-fold superfamily protein)
